UMP biosynthesis via de novo pathway in Schleiferilactobacillus shenzhenensis LY-73

Class: Pyrimidine metabolism. Proteins placed by automatic annotation (unreviewed entries).

Sub-pathway: (S)-dihydroorotate from bicarbonate
Step 1 of 3: carbamoyl-phosphate synthase (glutamine-hydrolyzing) (EC 6.3.5.5); glutaminase (EC 3.5.1.2). Genes: carA (L248_1592, U4TL77)
  hydrogencarbonate + L-glutamine + 2 ATP + H2O = carbamoyl phosphate + L-glutamate + 2 ADP + phosphate + 2 H(+) [RHEA:18633]
  L-glutamine + H2O = L-glutamate + NH4(+) [RHEA:15889]
Step 1 of 3: carbamoyl-phosphate synthase (glutamine-hydrolyzing) (EC 6.3.5.5); carbamoyl-phosphate synthase (ammonia) (EC 6.3.4.16). Genes: carB (L248_1593, U4TH73)
  hydrogencarbonate + L-glutamine + 2 ATP + H2O = carbamoyl phosphate + L-glutamate + 2 ADP + phosphate + 2 H(+) [RHEA:18633]
  hydrogencarbonate + NH4(+) + 2 ATP = carbamoyl phosphate + 2 ADP + phosphate + 2 H(+) [RHEA:18029]
Step 2 of 3: aspartate carbamoyltransferase (EC 2.1.3.2). Genes: pyrB (L248_1590, U4TQG5)
  carbamoyl phosphate + L-aspartate = N-carbamoyl-L-aspartate + phosphate + H(+) [RHEA:20013]
Step 3 of 3: dihydroorotase (EC 3.5.2.3). Genes: pyrC (L248_1591, U4TIW8)
  (S)-dihydroorotate + H2O = N-carbamoyl-L-aspartate + H(+) [RHEA:24296]

Sub-pathway: UMP from orotate
Step 1 of 2: orotate phosphoribosyltransferase (EC 2.4.2.10). Genes: pyrE (L248_2314, U4TUT0)
  orotidine 5'-phosphate + diphosphate = orotate + 5-phospho-alpha-D-ribose 1-diphosphate [RHEA:10380]
Step 2 of 2: orotidine-5'-phosphate decarboxylase (EC 4.1.1.23). Genes: pyrF (L248_2315, U4TN25)
  orotidine 5'-phosphate + H(+) = UMP + CO2 [RHEA:11596]

Not placed at a step:
Member: dihydroorotate oxidase (fumarate) (EC 1.3.98.1). Genes: pyrD (L248_0412, U4TY53)
  (S)-dihydroorotate + fumarate = orotate + succinate [RHEA:30059]
